One subsystem of EMBL GEMs Haemophilus haemoglobinophilus CCUG 3714, a genome-scale metabolic model of Haemophilus haemoglobinophilus CCUG 3714: 148 reactions and 79 genes.
The model file names no subsystems; reactions are grouped by the subsystem or pathway that their identifiers have in BiGG, VMH, KEGG or MetaCyc, so a group may be only a fragment of its pathway.

1. 1,2 diacylglycerol transport via flipping (periplasm to cytoplasm, n-C12:0)
   1,2-Diacyl-sn-glycerol (didodecanoyl, n-C12:0) [periplasm] → 1,2-Diacyl-sn-glycerol (didodecanoyl, n-C12:0) [cytosol]

2. 1,2 diacylglycerol transport via flipping (periplasm to cytoplasm, n-C14:0)
   1,2-Diacyl-sn-glycerol (ditetradecanoyl, n-C14:0) [periplasm] → 1,2-Diacyl-sn-glycerol (ditetradecanoyl, n-C14:0) [cytosol]

3. 1,2 diacylglycerol transport via flipping (periplasm to cytoplasm, n-C14:1)
   1,2-Diacyl-sn-glycerol (ditetradec-7-enoyl, n-C14:1) [periplasm] → 1,2-Diacyl-sn-glycerol (ditetradec-7-enoyl, n-C14:1) [cytosol]

4. 1,2 diacylglycerol transport via flipping (periplasm to cytoplasm, n-C16:0)
   1,2-Diacyl-sn-glycerol (dihexadecanoyl, n-C16:0) [periplasm] → 1,2-Diacyl-sn-glycerol (dihexadecanoyl, n-C16:0) [cytosol]

5. 1,2 diacylglycerol transport via flipping (periplasm to cytoplasm, n-C16:1)
   1,2-Diacyl-sn-glycerol (dihexadec-9-enoyl, n-C16:1) [periplasm] → 1,2-Diacyl-sn-glycerol (dihexadec-9-enoyl, n-C16:1) [cytosol]

6. 1,2 diacylglycerol transport via flipping (periplasm to cytoplasm, n-C18:0)
   1,2-Diacyl-sn-glycerol (dioctadecanoyl, n-C18:0) [periplasm] → 1,2-Diacyl-sn-glycerol (dioctadecanoyl, n-C18:0) [cytosol]

7. 1,2 diacylglycerol transport via flipping (periplasm to cytoplasm, n-C18:1)
   1,2-Diacyl-sn-glycerol (dioctadec-11-enoyl, n-C18:1) [periplasm] → 1,2-Diacyl-sn-glycerol (dioctadec-11-enoyl, n-C18:1) [cytosol]

8. (S)-Propane-1,2-diol facilitated transport (periplasm)
   (S)-Propane-1,2-diol [periplasm] ⇌ (S)-Propane-1,2-diol [cytosol]

9. 2-Acyl-sn-glycero-3-phosphoethanolamine (n-C14:1) transporter via facilitated diffusion (periplasm)
   2-Acyl-sn-glycero-3-phosphoethanolamine (n-C14:1) [periplasm] → 2-Acyl-sn-glycero-3-phosphoethanolamine (n-C14:1) [cytosol]

10. 2-Acyl-sn-glycero-3-phosphoglycerol (n-C12:0) transporter via facilitated diffusion (periplasm)
   2-Acyl-sn-glycero-3-phosphoglycerol (n-C12:0) [periplasm] → 2-Acyl-sn-glycero-3-phosphoglycerol (n-C12:0) [cytosol]

11. 2-Acyl-sn-glycero-3-phosphoglycerol (n-C14:0) transporter via facilitated diffusion (periplasm)
   2-Acyl-sn-glycero-3-phosphoglycerol (n-C14:0) [periplasm] → 2-Acyl-sn-glycero-3-phosphoglycerol (n-C14:0) [cytosol]

12. 2-Acyl-sn-glycero-3-phosphoglycerol (n-C14:1) transporter via facilitated diffusion (periplasm)
   2-Acyl-sn-glycero-3-phosphoglycerol (n-C14:1) [periplasm] → 2-Acyl-sn-glycero-3-phosphoglycerol (n-C14:1) [cytosol]

13. 2-Acyl-sn-glycero-3-phosphoglycerol (n-C16:0) transporter via facilitated diffusion (periplasm)
   2-Acyl-sn-glycero-3-phosphoglycerol (n-C16:0) [periplasm] → 2-Acyl-sn-glycero-3-phosphoglycerol (n-C16:0) [cytosol]

14. 2-Acyl-sn-glycero-3-phosphoglycerol (n-C16:1) transporter via facilitated diffusion (periplasm)
   2-Acyl-sn-glycero-3-phosphoglycerol (n-C16:1) [periplasm] → 2-Acyl-sn-glycero-3-phosphoglycerol (n-C16:1) [cytosol]

15. 2-Acyl-sn-glycero-3-phosphoglycerol (n-C18:0) transporter via facilitated diffusion (periplasm)
   2-Acyl-sn-glycero-3-phosphoglycerol (n-C18:0) [periplasm] → 2-Acyl-sn-glycero-3-phosphoglycerol (n-C18:0) [cytosol]

16. 2-Acyl-sn-glycero-3-phosphoglycerol (n-C18:1) transporter via facilitated diffusion (periplasm)
   2-Acyl-sn-glycero-3-phosphoglycerol (n-C18:1) [periplasm] → 2-Acyl-sn-glycero-3-phosphoglycerol (n-C18:1) [cytosol]

17. D Glycerate 2 phosphate phosphate antiporter periplasm
   Phosphate [cytosol] + D-Glycerate 2-phosphate [periplasm] → D-Glycerate 2-phosphate [cytosol] + Phosphate [periplasm]

18. 3-hydroxypropionate transport via proton symport (periplasm)
   3-Hydroxypropanoate [cytosol] + H+ [cytosol] → 3-Hydroxypropanoate [periplasm] + H+ [periplasm]

19. 3OXOADPt LPAREN pp RPAREN
   H+ [periplasm] + 3-Oxoadipate [periplasm] ⇌ H+ [cytosol] + 3-Oxoadipate [cytosol]

20. 3 Phospho D glycerate phosphate antiporter periplasm
   Phosphate [cytosol] + 3-Phospho-D-glycerate [periplasm] → 3-Phospho-D-glycerate [cytosol] + Phosphate [periplasm]

21. 4 hydroxyphenylacetate transport in via proton symport periplasm
   H+ [periplasm] + 4-Hydroxyphenylacetate [periplasm] → H+ [cytosol] + 4-Hydroxyphenylacetate [cytosol]
   Genes: WP_078218929.1

22. 4-hydroxy-L-threonine transport
   H+ [periplasm] + 4-Hydroxy-L-threonine [periplasm] ⇌ 4-Hydroxy-L-threonine [cytosol] + H+ [cytosol]

23. Acetaldehyde reversible transport (periplasm)
   Acetaldehyde [periplasm] ⇌ Acetaldehyde [cytosol]
   Genes: none (spontaneous)

24. N-Acetyl-D-glucosamine transport via PEP:Pyr PTS  (periplasm)
   Phosphoenolpyruvate [cytosol] + N-Acetyl-D-glucosamine [periplasm] → N-Acetyl-D-glucosamine 6-phosphate [cytosol] + Pyruvate [cytosol]
   Genes: WP_078218238.1 and WP_078219563.1

25. N-acetylneuraminate proton symport (periplasm)
   N-Acetylneuraminate [periplasm] + H+ [periplasm] → N-Acetylneuraminate [cytosol] + H+ [cytosol]
   Genes: WP_078218072.1

26. Cisaconitate transport periplasm
   Cis-Aconitate [periplasm] → Cis-Aconitate [cytosol]

27. Na+/Acetate symport (periplasm)
   Acetate [periplasm] + Sodium [periplasm] ⇌ Acetate [cytosol] + Sodium [cytosol]
   Genes: WP_078218878.1

28. Adenine transport via proton symport (reversible) (periplasm)
   Adenine [periplasm] + H+ [periplasm] ⇌ Adenine [cytosol] + H+ [cytosol]
   Genes: WP_078219245.1

29. L-alanine transport in via sodium symport (periplasm)
   L-Alanine [periplasm] + Sodium [periplasm] → L-Alanine [cytosol] + Sodium [cytosol]

30. D-allose transport via ABC system (periplasm)
   ATP [cytosol] + H2O [cytosol] + D-Allose [periplasm] → ADP [cytosol] + D-Allose [cytosol] + H+ [cytosol] + Phosphate [cytosol]
   Genes: WP_078217677.1 and WP_078217679.1 and WP_078217680.1

31. L-arginine transport via ABC system (periplasm), EC 3.6.3.21
   ATP [cytosol] + H2O [cytosol] + L-Arginine [periplasm] → ADP [cytosol] + L-Arginine [cytosol] + H+ [cytosol] + Phosphate [cytosol]
   Genes: WP_078217795.1 and WP_078217796.1 and WP_078217797.1 and WP_078217822.1

32. L-asparate transport via proton symport (3 H) (periplasm)
   L-Aspartate [periplasm] + 3 H+ [periplasm] → L-Aspartate [cytosol] + 3 H+ [cytosol]
   Genes: WP_078217740.1 or WP_078218365.1

33. Beta-alanine transport in via proton symport (periplasm)
   Beta-Alanine [periplasm] + H+ [periplasm] → Beta-Alanine [cytosol] + H+ [cytosol]

34. L-Cysteinylglycine (Cys-Gly) transport via ABC system (periplasm)
   ATP [cytosol] + H2O [cytosol] + Cys-Gly [periplasm] → ADP [cytosol] + Cys-Gly [cytosol] + H+ [cytosol] + Phosphate [cytosol]

35. Chitobiose transport via PEP:Pyr PTS (periplasm)
   Phosphoenolpyruvate [cytosol] + N,N'-diacetylchitobiose [periplasm] → Diacetylchitobiose-6-phosphate [cytosol] + Pyruvate [cytosol]
   Genes: WP_078218239.1

36. CO2 transporter via diffusion (periplasm)
   CO2 [periplasm] ⇌ CO2 [cytosol]
   Genes: none (spontaneous)

37. Cytosine transport in via proton symport (periplasm)
   Cytosine [periplasm] + H+ [periplasm] → Cytosine [cytosol] + H+ [cytosol]

38. L-cysteine export via ABC system (cytoplasm to periplasm), EC 3.6.3.21
   ATP [cytosol] + L-Cysteine [cytosol] + H2O [cytosol] → ADP [cytosol] + H+ [cytosol] + Phosphate [cytosol] + L-Cysteine [periplasm]
   Genes: WP_078217629.1 and WP_078217630.1

39. 2-dehydro-3-deoxy-D-gluconate transport via proton symport, reversible (periplasm)
   2-Dehydro-3-deoxy-D-gluconate [periplasm] + H+ [periplasm] ⇌ 2-Dehydro-3-deoxy-D-gluconate [cytosol] + H+ [cytosol]

40. D-lactate transport via proton symport (periplasm)
   H+ [periplasm] + D-Lactate [periplasm] ⇌ H+ [cytosol] + D-Lactate [cytosol]
   Genes: WP_078219093.1

41. Deoxy D ribose transport via proton symport periplasm
   H+ [periplasm] + Deoxyribose [periplasm] ⇌ H+ [cytosol] + Deoxyribose [cytosol]
   Genes: WP_078218396.1

42. Ethanol reversible transport via diffusion (periplasm)
   Ethanol [periplasm] ⇌ Ethanol [cytosol]
   Genes: none (spontaneous)

43. Formaldehyde transport via diffusion (periplasm)
   Formaldehyde [periplasm] ⇌ Formaldehyde [cytosol]
   Genes: none (spontaneous)

44. Iron (II) transport via ABC system (GTP) (periplasm)
   GTP [cytosol] + H2O [cytosol] + Fe2+ [periplasm] → Fe2+ [cytosol] + GDP [cytosol] + H+ [cytosol] + Phosphate [cytosol]
   Genes: WP_078218586.1

45. Iron (III) transport via ABC system (GTP) (periplasm)
   GTP [cytosol] + H2O [cytosol] + Fe3+ [periplasm] → Fe3+ [cytosol] + GDP [cytosol] + H+ [cytosol] + Phosphate [cytosol]
   Genes: WP_078218586.1

46. Enterochelin transport (secretion)
   Enterochelin [cytosol] + H+ [periplasm] → H+ [cytosol] + Enterochelin [periplasm]
   Genes: WP_078218782.1

47. Formamide transport
   Formamide [cytosol] ⇌ Formamide [periplasm]

48. D-fructose transport via PEP:Pyr PTS (periplasm)
   Phosphoenolpyruvate [cytosol] + D-Fructose [periplasm] → D-Fructose 1-phosphate [cytosol] + Pyruvate [cytosol]
   Genes: (WP_078218238.1 and WP_078219046.1 and WP_078219048.1) or (WP_078218238.1 and WP_078218239.1 and WP_078219046.1 and WP_078219048.1)

49. D-fructuronate transport via proton symport, reversible (periplasm)
   D-Fructuronate [periplasm] + H+ [periplasm] ⇌ D-Fructuronate [cytosol] + H+ [cytosol]

50. L-fucose transport via proton symport (periplasm)
   L-Fucose [periplasm] + H+ [periplasm] ⇌ L-Fucose [cytosol] + H+ [cytosol]
   Genes: WP_078219284.1

51. Fumarate transport via proton symport (3 H) (periplasm)
   Fumarate [periplasm] + 3 H+ [periplasm] → Fumarate [cytosol] + 3 H+ [cytosol]
   Genes: WP_078217740.1 or WP_078218212.1 or WP_078218365.1

52. Succinate:fumarate antiporter (periplasm)
   Succinate [cytosol] + Fumarate [periplasm] ⇌ Fumarate [cytosol] + Succinate [periplasm]
   Genes: WP_078217740.1 or WP_078218212.1 or WP_078218365.1

53. Succintate transport via proton symport (3 H) (periplasm)
   3 H+ [periplasm] + Succinate [periplasm] → 3 H+ [cytosol] + Succinate [cytosol]
   Genes: WP_078217740.1 or WP_078218365.1

54. Citrate transport via succinate antiport (periplasm)
   Succinate [cytosol] + Citrate [periplasm] → Citrate [cytosol] + Succinate [periplasm]
   Genes: WP_078219467.1

55. D-galactose transport via ABC system (periplasm), EC 3.6.3.17
   ATP [cytosol] + H2O [cytosol] + D-Galactose [periplasm] → ADP [cytosol] + D-Galactose [cytosol] + H+ [cytosol] + Phosphate [cytosol]
   Genes: WP_078217842.1 and WP_078217843.1 and WP_078217844.1

56. D-galactonate transport via proton symport (periplasm)
   D-Galactonate [periplasm] + H+ [periplasm] → D-Galactonate [cytosol] + H+ [cytosol]

57. Galactitol transport via PEP:Pyr PTS (periplasm)
   Phosphoenolpyruvate [cytosol] + Galactitol [periplasm] → Galactitol 1-phosphate [cytosol] + Pyruvate [cytosol]

58. D-glucose transport via ABC system (periplasm), EC 3.6.3.17
   ATP [cytosol] + H2O [cytosol] + D-Glucose [periplasm] → ADP [cytosol] + D-Glucose [cytosol] + H+ [cytosol] + Phosphate [cytosol]
   Genes: WP_078217842.1 and WP_078217843.1 and WP_078217844.1

59. D-gluconate transport via proton symport, reversible (periplasm)
   D-Gluconate [periplasm] + H+ [periplasm] ⇌ D-Gluconate [cytosol] + H+ [cytosol]
   Genes: WP_078218488.1 or WP_078219416.1

60. D-glucose transport via PEP:Pyr PTS (periplasm)
   Phosphoenolpyruvate [cytosol] + D-Glucose [periplasm] → D-Glucose 6-phosphate [cytosol] + Pyruvate [cytosol]
   Genes: WP_078218238.1 and WP_078218240.1

61. Na+/glutamate symport (periplasm)
   L-Glutamate [periplasm] + Sodium [periplasm] → L-Glutamate [cytosol] + Sodium [cytosol]
   Genes: WP_078218763.1

62. Glycine betaine transport via proton symport (periplasm)
   Glycine betaine [periplasm] + H+ [periplasm] → Glycine betaine [cytosol] + H+ [cytosol]

63. Sn-Glycerol 2-phosphate transport via ABC system (periplasm)
   ATP [cytosol] + H2O [cytosol] + Glycerol 2-phosphate [periplasm] → ADP [cytosol] + Glycerol 2-phosphate [cytosol] + H+ [cytosol] + Phosphate [cytosol]

64. Glycerol-3-phosphate : phosphate antiporter (periplasm)
   Phosphate [cytosol] + Glycerol 3-phosphate [periplasm] → Glycerol 3-phosphate [cytosol] + Phosphate [periplasm]
   Genes: WP_078218917.1

65. Glycolate transport via proton symport, reversible (periplasm)
   Glycolate [periplasm] + H+ [periplasm] ⇌ Glycolate [cytosol] + H+ [cytosol]
   Genes: WP_078219093.1

66. Glycolate transport via sodium symport (periplasm)
   Glycolate [periplasm] + Sodium [periplasm] → Glycolate [cytosol] + Sodium [cytosol]
   Genes: WP_078218878.1

67. Glycerol transport via channel (periplasm)
   Glycerol [cytosol] ⇌ Glycerol [periplasm]
   Genes: none (spontaneous)

68. Glycine transport in via sodium symport (periplasm)
   Glycine [periplasm] + Sodium [periplasm] → Glycine [cytosol] + Sodium [cytosol]

69. Glutathione export via ABC system (cytoplasm to periplasm)
   ATP [cytosol] + Reduced glutathione [cytosol] + H2O [cytosol] → ADP [cytosol] + H+ [cytosol] + Phosphate [cytosol] + Reduced glutathione [periplasm]
   Genes: WP_078217629.1 and WP_078217630.1

70. H2O transport via diffusion (periplasm)
   H2O [periplasm] ⇌ H2O [cytosol]
   Genes: none (spontaneous)

71. H2s transport (periplasm)
   Hydrogen sulfide [cytosol] → Hydrogen sulfide [periplasm]
   Genes: none (spontaneous)

72. Hydrogen transport diffusion (periplasm)
   H2 [periplasm] ⇌ H2 [cytosol]
   Genes: none (spontaneous)

73. Hexanoate transport via proton symport, reversible (periplasm)
   H+ [periplasm] + Hexanoate (n-C6:0) [periplasm] ⇌ H+ [cytosol] + Hexanoate (n-C6:0) [cytosol]

74. ICITt kt
   H+ [periplasm] + Isocitrate [periplasm] ⇌ H+ [cytosol] + Isocitrate [cytosol]

75. Na+/myo-inositol symporter (periplasm)
   Myo-Inositol [periplasm] + Sodium [periplasm] → Myo-Inositol [cytosol] + Sodium [cytosol]
   Genes: WP_078219265.1

76. KDO(2)-lipid IV A transport via ABC system (periplasm)
   ATP [cytosol] + H2O [cytosol] + KDO(2)-lipid IV(A) [cytosol] → ADP [cytosol] + H+ [cytosol] + Phosphate [cytosol] + KDO(2)-lipid IV(A) [periplasm]
   Genes: WP_078218407.1 or WP_078219016.1

77. L-alanyl-L-glutamate transport in via proton symport (periplasm)
   L-alanine-L-glutamate [periplasm] + H+ [periplasm] → L-alanine-L-glutamate [cytosol] + H+ [cytosol]

78. L-lactate reversible transport via proton symport (periplasm)
   H+ [periplasm] + L-Lactate [periplasm] ⇌ H+ [cytosol] + L-Lactate [cytosol]
   Genes: WP_078219093.1

79. L-lysine transport out via proton antiport (cytoplasm to periplasm)
   L-Lysine [cytosol] + H+ [periplasm] → H+ [cytosol] + L-Lysine [periplasm]
   Genes: WP_078217972.1

80. Malate transport via proton symport (3 H) (periplasm)
   3 H+ [periplasm] + L-Malate [periplasm] → 3 H+ [cytosol] + L-Malate [cytosol]
   Genes: WP_078217740.1 or WP_078218365.1

81. 2-O-alpha-mannosyl-D-glycerate transport via PEP:Pyr PTS (periplasm)
   Phosphoenolpyruvate [cytosol] + 2(alpha-D-Mannosyl)-D-glycerate [periplasm] → 2(alpha-D-Mannosyl-6-phosphate)-D-glycerate [cytosol] + Pyruvate [cytosol]
   Genes: WP_078217496.1 and WP_078218238.1 and WP_078218239.1

82. Melibiose transport in via antiport (periplasm)
   Melibiose [cytosol] + H+ [periplasm] → H+ [cytosol] + Melibiose [periplasm]

83. Methanol reversible transport via diffusion (periplasm)
   Methanol [periplasm] ⇌ Methanol [cytosol]
   Genes: none (spontaneous)

84. L-methionine transport via ABC system (periplasm)
   ATP [cytosol] + H2O [cytosol] + L-Methionine [periplasm] → ADP [cytosol] + H+ [cytosol] + L-Methionine [cytosol] + Phosphate [cytosol]
   Genes: (WP_078218074.1 and WP_078218075.1) or (WP_078218073.1 and WP_078218074.1 and WP_078218075.1)

85. Mannitol transport via PEP:Pyr PTS (periplasm)
   Phosphoenolpyruvate [cytosol] + D-Mannitol [periplasm] → D-Mannitol 1-phosphate [cytosol] + Pyruvate [cytosol]
   Genes: (WP_078217535.1 and WP_078218238.1) or (WP_078217535.1 and WP_078218238.1 and WP_078218239.1)

86. Nicotinic acid uptake (periplasm)
   Nicotinate [periplasm] → Nicotinate [cytosol]

87. NMN transport via NMN glycohydrolase (periplasm), EC 3.2.2.14
   H2O [cytosol] + NMN [periplasm] → H+ [cytosol] + Nicotinamide [cytosol] + Alpha-D-Ribose 5-phosphate [cytosol]

88. Oxaloacetate transport via proton symport 2 H  periplasm
   2 H+ [periplasm] + Oxaloacetate [periplasm] → 2 H+ [cytosol] + Oxaloacetate [cytosol]

89. Phosphatidate transport via ABC system (n-C12:0, periplasm)
   ATP [cytosol] + H2O [cytosol] + 1,2-didodecanoyl-sn-glycerol 3-phosphate [cytosol] → ADP [cytosol] + H+ [cytosol] + Phosphate [cytosol] + 1,2-didodecanoyl-sn-glycerol 3-phosphate [periplasm]
   Genes: WP_078218407.1 or WP_078219016.1

90. Phosphatidate transport via ABC system (n-C14:0, periplasm)
   ATP [cytosol] + H2O [cytosol] + 1,2-ditetradecanoyl-sn-glycerol 3-phosphate [cytosol] → ADP [cytosol] + H+ [cytosol] + Phosphate [cytosol] + 1,2-ditetradecanoyl-sn-glycerol 3-phosphate [periplasm]
   Genes: WP_078218407.1 or WP_078219016.1

91. Phosphatidate transport via ABC system (n-C14:1, periplasm)
   ATP [cytosol] + H2O [cytosol] + 1,2-ditetradec-7-enoyl-sn-glycerol 3-phosphate [cytosol] → ADP [cytosol] + H+ [cytosol] + Phosphate [cytosol] + 1,2-ditetradec-7-enoyl-sn-glycerol 3-phosphate [periplasm]
   Genes: WP_078218407.1 or WP_078219016.1

92. Phosphatidate transport via ABC system (n-C16:0, periplasm)
   ATP [cytosol] + H2O [cytosol] + 1,2-dihexadecanoyl-sn-glycerol 3-phosphate [cytosol] → ADP [cytosol] + H+ [cytosol] + Phosphate [cytosol] + 1,2-dihexadecanoyl-sn-glycerol 3-phosphate [periplasm]
   Genes: WP_078218407.1 or WP_078219016.1

93. Phosphatidate transport via ABC system (n-C16:1, periplasm)
   ATP [cytosol] + H2O [cytosol] + 1,2-dihexadec-9-enoyl-sn-glycerol 3-phosphate [cytosol] → ADP [cytosol] + H+ [cytosol] + Phosphate [cytosol] + 1,2-dihexadec-9-enoyl-sn-glycerol 3-phosphate [periplasm]
   Genes: WP_078218407.1 or WP_078219016.1

94. Phosphatidate transport via ABC system (n-C18:0, periplasm)
   ATP [cytosol] + H2O [cytosol] + 1,2-dioctadecanoyl-sn-glycerol 3-phosphate [cytosol] → ADP [cytosol] + H+ [cytosol] + Phosphate [cytosol] + 1,2-dioctadecanoyl-sn-glycerol 3-phosphate [periplasm]
   Genes: WP_078218407.1 or WP_078219016.1

95. Phosphatidate transport via ABC system (n-C18:1, periplasm)
   ATP [cytosol] + H2O [cytosol] + 1,2-dioctadec-11-enoyl-sn-glycerol 3-phosphate [cytosol] → ADP [cytosol] + H+ [cytosol] + Phosphate [cytosol] + 1,2-dioctadec-11-enoyl-sn-glycerol 3-phosphate [periplasm]
   Genes: WP_078218407.1 or WP_078219016.1

96. Phenylacetic acid transport via sodium symport MSF
   Sodium [periplasm] + Phenylacetic acid [periplasm] ⇌ Sodium [cytosol] + Phenylacetic acid [cytosol]

97. Phosphatidylethanolamine transport via ABC system (n-C12:0, periplasm)
   ATP [cytosol] + H2O [cytosol] + Phosphatidylethanolamine (didodecanoyl, n-C12:0) [cytosol] → ADP [cytosol] + H+ [cytosol] + Phosphate [cytosol] + Phosphatidylethanolamine (didodecanoyl, n-C12:0) [periplasm]
   Genes: WP_078218407.1 or WP_078218719.1 or WP_078219016.1

98. Phosphatidylethanolamine transport via ABC system (n-C14:0, periplasm)
   ATP [cytosol] + H2O [cytosol] + Phosphatidylethanolamine (ditetradecanoyl, n-C14:0) [cytosol] → ADP [cytosol] + H+ [cytosol] + Phosphate [cytosol] + Phosphatidylethanolamine (ditetradecanoyl, n-C14:0) [periplasm]
   Genes: WP_078218407.1 or WP_078219016.1

99. Phosphatidylethanolamine transport via ABC system (n-C14:1, periplasm)
   ATP [cytosol] + H2O [cytosol] + Phosphatidylethanolamine (ditetradec-7-enoyl, n-C14:1) [cytosol] → ADP [cytosol] + H+ [cytosol] + Phosphate [cytosol] + Phosphatidylethanolamine (ditetradec-7-enoyl, n-C14:1) [periplasm]
   Genes: WP_078218407.1 or WP_078219016.1

100. Phosphatidylethanolamine transport via ABC system (n-C16:0, periplasm)
   ATP [cytosol] + H2O [cytosol] + Phosphatidylethanolamine (dihexadecanoyl, n-C16:0) [cytosol] → ADP [cytosol] + H+ [cytosol] + Phosphate [cytosol] + Phosphatidylethanolamine (dihexadecanoyl, n-C16:0) [periplasm]
   Genes: WP_078218407.1 or WP_078218719.1 or WP_078219016.1

101. Phosphatidylethanolamine transport via ABC system (n-C16:1, periplasm)
   ATP [cytosol] + H2O [cytosol] + Phosphatidylethanolamine (dihexadec-9enoyl, n-C16:1) [cytosol] → ADP [cytosol] + H+ [cytosol] + Phosphate [cytosol] + Phosphatidylethanolamine (dihexadec-9enoyl, n-C16:1) [periplasm]
   Genes: WP_078218407.1 or WP_078218719.1 or WP_078219016.1

102. Phosphatidylethanolamine transport via ABC system (n-C18:0, periplasm)
   ATP [cytosol] + H2O [cytosol] + Phosphatidylethanolamine (dioctadecanoyl, n-C18:0) [cytosol] → ADP [cytosol] + H+ [cytosol] + Phosphate [cytosol] + Phosphatidylethanolamine (dioctadecanoyl, n-C18:0) [periplasm]
   Genes: WP_078218407.1 or WP_078218719.1 or WP_078219016.1

103. Phosphatidylethanolamine transport via ABC system (n-C18:1, periplasm)
   ATP [cytosol] + H2O [cytosol] + Phosphatidylethanolamine (dioctadec-11-enoyl, n-C18:1) [cytosol] → ADP [cytosol] + H+ [cytosol] + Phosphate [cytosol] + Phosphatidylethanolamine (dioctadec-11-enoyl, n-C18:1) [periplasm]
   Genes: WP_078218407.1 or WP_078218719.1 or WP_078219016.1

104. Phosphatidylglycerol transport via ABC system (n-C12:0, periplasm)
   ATP [cytosol] + H2O [cytosol] + Phosphatidylglycerol (didodecanoyl, n-C12:0) [cytosol] → ADP [cytosol] + H+ [cytosol] + Phosphate [cytosol] + Phosphatidylglycerol (didodecanoyl, n-C12:0) [periplasm]
   Genes: WP_078218407.1 or WP_078219016.1

105. Phosphatidylglycerol transport via ABC system (n-C14:0, periplasm)
   ATP [cytosol] + H2O [cytosol] + Phosphatidylglycerol (ditetradecanoyl, n-C14:0) [cytosol] → ADP [cytosol] + H+ [cytosol] + Phosphate [cytosol] + Phosphatidylglycerol (ditetradecanoyl, n-C14:0) [periplasm]
   Genes: WP_078218407.1 or WP_078219016.1

106. Phosphatidylglycerol transport via ABC system (n-C14:1, periplasm)
   ATP [cytosol] + H2O [cytosol] + Phosphatidylglycerol (ditetradec-7-enoyl, n-C14:1) [cytosol] → ADP [cytosol] + H+ [cytosol] + Phosphate [cytosol] + Phosphatidylglycerol (ditetradec-7-enoyl, n-C14:1) [periplasm]
   Genes: WP_078218407.1 or WP_078219016.1

107. Phosphatidylglycerol transport via ABC system (n-C16:0, periplasm)
   ATP [cytosol] + H2O [cytosol] + Phosphatidylglycerol (dihexadecanoyl, n-C16:0) [cytosol] → ADP [cytosol] + H+ [cytosol] + Phosphate [cytosol] + Phosphatidylglycerol (dihexadecanoyl, n-C16:0) [periplasm]
   Genes: WP_078218407.1 or WP_078219016.1

108. Phosphatidylglycerol transport via ABC system (n-C16:1, periplasm)
   ATP [cytosol] + H2O [cytosol] + Phosphatidylglycerol (dihexadec-9-enoyl, n-C16:1) [cytosol] → ADP [cytosol] + H+ [cytosol] + Phosphate [cytosol] + Phosphatidylglycerol (dihexadec-9-enoyl, n-C16:1) [periplasm]
   Genes: WP_078218407.1 or WP_078219016.1

109. Phosphatidylglycerol transport via ABC system (n-C18:0, periplasm)
   ATP [cytosol] + H2O [cytosol] + Phosphatidylglycerol (dioctadecanoyl, n-C18:0) [cytosol] → ADP [cytosol] + H+ [cytosol] + Phosphate [cytosol] + Phosphatidylglycerol (dioctadecanoyl, n-C18:0) [periplasm]
   Genes: WP_078218407.1 or WP_078219016.1

110. Phosphatidylglycerol transport via ABC system (n-C18:1, periplasm)
   ATP [cytosol] + H2O [cytosol] + Phosphatidylglycerol (dioctadec-11-enoyl, n-C18:1) [cytosol] → ADP [cytosol] + H+ [cytosol] + Phosphate [cytosol] + Phosphatidylglycerol (dioctadec-11-enoyl, n-C18:1) [periplasm]
   Genes: WP_078218407.1 or WP_078219016.1

111. Phosphatidylglycerophosphate transport via ABC system (n-C12:0, periplasm)
   ATP [cytosol] + H2O [cytosol] + Phosphatidylglycerophosphate (didodecanoyl, n-C12:0) [cytosol] → ADP [cytosol] + H+ [cytosol] + Phosphate [cytosol] + Phosphatidylglycerophosphate (didodecanoyl, n-C12:0) [periplasm]
   Genes: WP_078218407.1 or WP_078218719.1 or WP_078219016.1

112. Phosphatidylglycerophosphate transport via ABC system (n-C14:0, periplasm)
   ATP [cytosol] + H2O [cytosol] + Phosphatidylglycerophosphate (ditetradecanoyl, n-C14:0) [cytosol] → ADP [cytosol] + H+ [cytosol] + Phosphate [cytosol] + Phosphatidylglycerophosphate (ditetradecanoyl, n-C14:0) [periplasm]
   Genes: WP_078218407.1 or WP_078219016.1

113. Phosphatidylglycerophosphate transport via ABC system (n-C14:1, periplasm)
   ATP [cytosol] + H2O [cytosol] + Phosphatidylglycerophosphate (ditetradec-7-enoyl, n-C14:1) [cytosol] → ADP [cytosol] + H+ [cytosol] + Phosphate [cytosol] + Phosphatidylglycerophosphate (ditetradec-7-enoyl, n-C14:1) [periplasm]
   Genes: WP_078218407.1 or WP_078219016.1

114. Phosphatidylglycerophosphate transport via ABC system (n-C16:0, periplasm)
   ATP [cytosol] + H2O [cytosol] + Phosphatidylglycerophosphate (dihexadecanoyl, n-C16:0) [cytosol] → ADP [cytosol] + H+ [cytosol] + Phosphate [cytosol] + Phosphatidylglycerophosphate (dihexadecanoyl, n-C16:0) [periplasm]
   Genes: WP_078218407.1 or WP_078218719.1 or WP_078219016.1

115. Phosphatidylglycerophosphate transport via ABC system (n-C16:1, periplasm)
   ATP [cytosol] + H2O [cytosol] + Phosphatidylglycerophosphate (dihexadec-9-enoyl, n-C16:1) [cytosol] → ADP [cytosol] + H+ [cytosol] + Phosphate [cytosol] + Phosphatidylglycerophosphate (dihexadec-9-enoyl, n-C16:1) [periplasm]
   Genes: WP_078218407.1 or WP_078218719.1 or WP_078219016.1

116. Phosphatidylglycerophosphate transport via ABC system (n-C18:0, periplasm)
   ATP [cytosol] + H2O [cytosol] + Phosphatidylglycerophosphate (dioctadecanoyl, n-C18:0) [cytosol] → ADP [cytosol] + H+ [cytosol] + Phosphate [cytosol] + Phosphatidylglycerophosphate (dioctadecanoyl, n-C18:0) [periplasm]
   Genes: WP_078218407.1 or WP_078218719.1 or WP_078219016.1

117. Phosphatidylglycerophosphate transport via ABC system (n-C18:1, periplasm)
   ATP [cytosol] + H2O [cytosol] + Phosphatidylglycerophosphate (dioctadec-11-enoyl, n-C18:1) [cytosol] → ADP [cytosol] + H+ [cytosol] + Phosphate [cytosol] + Phosphatidylglycerophosphate (dioctadec-11-enoyl, n-C18:1) [periplasm]
   Genes: WP_078218407.1 or WP_078218719.1 or WP_078219016.1

118. Protoheme transport via ABC system (periplasm), EC 3.6.3.41
   ATP [cytosol] + H2O [cytosol] + Protoheme [cytosol] → ADP [cytosol] + H+ [cytosol] + Phosphate [cytosol] + Protoheme [periplasm]
   Genes: (WP_078217864.1 and WP_078217865.1 and WP_078217866.1) or (WP_078218925.1 and WP_078218926.1 and WP_078218927.1)

119. Pantothenate sodium symporter (periplasm)
   Sodium [periplasm] + (R)-Pantothenate [periplasm] → Sodium [cytosol] + (R)-Pantothenate [cytosol]
   Genes: WP_078217831.1

120. Propanal transport via channel (periplasm)
   Propanal [cytosol] ⇌ Propanal [periplasm]

121. Na+/Propionate symporter (periplasm)
   Sodium [periplasm] + Propionate (n-C3:0) [periplasm] → Sodium [cytosol] + Propionate (n-C3:0) [cytosol]
   Genes: WP_078218704.1

122. 3-phenylpropionate transport via proton symport, reversible (periplasm)
   H+ [periplasm] + Phenylpropanoate [periplasm] ⇌ H+ [cytosol] + Phenylpropanoate [cytosol]
   Genes: WP_078217891.1

123. L-Prolinylglycine (Pro-Gly) transport via ABC system (periplasm)
   ATP [cytosol] + H2O [cytosol] + L-Prolinylglycine [periplasm] → ADP [cytosol] + H+ [cytosol] + Phosphate [cytosol] + L-Prolinylglycine [cytosol]

124. Na+/Proline-L symporter (periplasm)
   Sodium [periplasm] + L-Proline [periplasm] → Sodium [cytosol] + L-Proline [cytosol]
   Genes: WP_078218704.1

125. Putrescine transport via ABC system (periplasm), EC 3.6.3.31
   ATP [cytosol] + H2O [cytosol] + Putrescine [periplasm] → ADP [cytosol] + H+ [cytosol] + Phosphate [cytosol] + Putrescine [cytosol]
   Genes: WP_078217514.1 and WP_078217515.1 and WP_078217516.1 and WP_078217715.1

126. Putrescine/ornithine antiporter (periplasm)
   Ornithine [cytosol] + Putrescine [periplasm] ⇌ Putrescine [cytosol] + Ornithine [periplasm]

127. Pyridoxamine import
   Pyridoxamine [periplasm] → Pyridoxamine [cytosol]

128. Pyridoxine import
   Pyridoxine [periplasm] → Pyridoxine [cytosol]

129. D-ribose transport via ABC system (periplasm), EC 3.6.3.17
   ATP [cytosol] + H2O [cytosol] + D-Ribose [periplasm] → ADP [cytosol] + H+ [cytosol] + Phosphate [cytosol] + D-Ribose [cytosol]
   Genes: (WP_078217677.1 and WP_078217679.1 and WP_078217680.1) or (WP_078218014.1 and WP_078218015.1 and WP_078218016.1 and WP_078218017.1)

130. Salmochelin SX facilitated transport periplasm
   Salmochelin-SX [periplasm] ⇌ Salmochelin-SX [cytosol]

131. L-serine reversible transport via proton symport (periplasm)
   H+ [periplasm] + L-Serine [periplasm] ⇌ H+ [cytosol] + L-Serine [cytosol]
   Genes: WP_078217803.1

132. L-serine via sodium symport (periplasm)
   Sodium [periplasm] + L-Serine [periplasm] → Sodium [cytosol] + L-Serine [cytosol]
   Genes: WP_078218245.1

133. Spermidine transport via ABC system (periplasm), EC 3.6.3.31
   ATP [cytosol] + H2O [cytosol] + Spermidine [periplasm] → ADP [cytosol] + H+ [cytosol] + Phosphate [cytosol] + Spermidine [cytosol]
   Genes: WP_078217514.1 and WP_078217515.1 and WP_078217516.1 and WP_078217715.1

134. D-tartrate transport via proton symport (3 H) (periplasm)
   3 H+ [periplasm] + D-tartrate [periplasm] → 3 H+ [cytosol] + D-tartrate [cytosol]
   Genes: WP_078217740.1

135. Thiamine transport via ABC system (periplasm)
   ATP [cytosol] + H2O [cytosol] + Thiamin [periplasm] → ADP [cytosol] + H+ [cytosol] + Phosphate [cytosol] + Thiamin [cytosol]
   Genes: WP_078218722.1 and WP_078218723.1 and WP_078218747.1

136. L-tryptophan reversible transport via proton symport (periplasm)
   H+ [periplasm] + L-Tryptophan [periplasm] ⇌ H+ [cytosol] + L-Tryptophan [cytosol]
   Genes: WP_078218800.1 or WP_078219212.1

137. L-tyrosine reversible transport via proton symport (periplasm)
   H+ [periplasm] + L-Tyrosine [periplasm] ⇌ H+ [cytosol] + L-Tyrosine [cytosol]
   Genes: WP_078217655.1

138. Urea transport via facilitate diffusion (periplasm)
   Urea [periplasm] ⇌ Urea [cytosol]

139. Xanthosine transport via proton symport (periplasm)
   H+ [periplasm] + Xanthosine [periplasm] ⇌ H+ [cytosol] + Xanthosine [cytosol]

140. D-xylose transport via ABC system (periplasm)
   ATP [cytosol] + H2O [cytosol] + D-Xylose [periplasm] → ADP [cytosol] + H+ [cytosol] + Phosphate [cytosol] + D-Xylose [cytosol]
   Genes: WP_078219259.1 and WP_078219260.1 and WP_078219261.1

141. D-arabinose transport via proton symport (periplasm)
   H+ [periplasm] + D Arabinose [periplasm] → H+ [cytosol] + D Arabinose [cytosol]
   Genes: WP_078218443.1

142. D-arabinose transport via proton antiport (periplasm)
   H+ [periplasm] + D Arabinose [cytosol] → H+ [cytosol] + D Arabinose [periplasm]
   Genes: WP_078218879.1

143. Formate transport via proton symport (uptake only, periplasm)
   Formate [periplasm] + H+ [periplasm] → Formate [cytosol] + H+ [cytosol]
   Genes: WP_078217477.1

144. Formate transport via diffusion (cytoplasm to periplasm)
   Formate [cytosol] → Formate [periplasm]
   Genes: WP_078217477.1

145. Indole transport via proton symport, irreversible (periplasm)
   H+ [cytosol] + Indole [cytosol] → H+ [periplasm] + Indole [periplasm]
   Genes: WP_078219168.1 and WP_078219169.1

146. Indole transport via proton symport, reversible (periplasm)
   H+ [periplasm] + Indole [periplasm] ⇌ H+ [cytosol] + Indole [cytosol]
   Genes: WP_078218800.1 or WP_078219212.1

147. L-threonine efflux transport via proton antiport (periplasm)
   L-Threonine [cytosol] + H+ [periplasm] → H+ [cytosol] + L-Threonine [periplasm]
   Genes: WP_078217615.1

148. L-threonine  via sodium symport (periplasm)
   Sodium [periplasm] + L-Threonine [periplasm] → Sodium [cytosol] + L-Threonine [cytosol]
   Genes: WP_078218245.1

Genes: WP_078218929.1, WP_078218238.1, WP_078219563.1, WP_078218072.1, WP_078218878.1, WP_078219245.1, WP_078217677.1, WP_078217679.1, WP_078217680.1, WP_078217795.1, WP_078217796.1, WP_078217797.1, WP_078217822.1, WP_078217740.1, WP_078218365.1, WP_078218239.1, WP_078219467.1, WP_078217629.1, WP_078217630.1, WP_078218443.1, WP_078218879.1, WP_078219093.1, WP_078218396.1, WP_078218586.1, WP_078218782.1, WP_078217477.1, WP_078219046.1, WP_078219048.1, WP_078219284.1, WP_078218212.1, WP_078217842.1, WP_078217843.1, WP_078217844.1, WP_078218488.1, WP_078219416.1, WP_078218240.1, WP_078218763.1, WP_078218917.1, WP_078219168.1, WP_078219169.1, WP_078218800.1, WP_078219212.1, WP_078219265.1, WP_078218407.1, WP_078219016.1, WP_078217972.1, WP_078217496.1, WP_078218074.1, WP_078218075.1, WP_078218073.1, WP_078217535.1, WP_078218719.1, WP_078217864.1, WP_078217865.1, WP_078217866.1, WP_078218925.1, WP_078218926.1, WP_078218927.1, WP_078217831.1, WP_078218704.1, WP_078217891.1, WP_078217514.1, WP_078217515.1, WP_078217516.1, WP_078217715.1, WP_078218014.1, WP_078218015.1, WP_078218016.1, WP_078218017.1, WP_078217803.1, WP_078218245.1, WP_078218722.1, WP_078218723.1, WP_078218747.1, WP_078217615.1, WP_078217655.1, WP_078219259.1, WP_078219260.1, WP_078219261.1

Subsystem: Transport, Inner Membrane